EMBL GEMs Paenibacillus harenae DSM 16969: Cysteine Metabolism
Organism: Paenibacillus harenae DSM 16969
13 reactions and 13 genes.
The model file names no subsystems; reactions are grouped by the subsystem or pathway that their identifiers have in BiGG, VMH, KEGG or MetaCyc, so a group may be only a fragment of its pathway.

reaction | equation | compartment | EC | gene rule | PMID
AMPTASECG: Alanyl aminopeptidase (cys-gly) | Cys-Gly + H2O => L-Cysteine + Glycine | cytosol | 3.4.13.18 | WP_028611781.1 or WP_028612052.1 | -
AHSERL4: Cysteine synthase  Thiosulfate | O-Acetyl-L-serine + Reduced thioredoxin + Thiosulfate <=> Acetate + L-Cysteine + H+ + Sulfite + Oxidized thioredoxin | cytosol | 2.5.1.47, 2.5.1.49, 4.2.99.8 | WP_028609607.1 | -
CYSDS: Cysteine Desulfhydrase | L-Cysteine + H2O => Hydrogen sulfide + Ammonium + Pyruvate | cytosol | 4.4.1.8 | WP_029192155.1 | -
CYSS: Cysteine synthase | O-Acetyl-L-serine + Hydrogen sulfide => Acetate + L-Cysteine + H+ | cytosol | 2.5.1.65 | WP_028611961.1 or WP_084134811.1 | -
CYSDSF: Cysteine desulfurase | L-Cysteine => L-Alanine + Sulfur | cytosol | - | WP_028611781.1 | -
CYSTA: Cysteine transaminase | 2-Oxoglutarate + L-Cysteine <=> L-Glutamate + Mercaptopyruvate | cytosol | 2.6.1.3 | WP_028611951.1 | -
CYSS_2: Cysteine synthase | O-Acetyl-L-serine + Hydrogen sulfide => Acetate + L-Cysteine | cytosol | 2.5.1.47, 2.5.1.65 | WP_028609607.1 | -
SADT2: Sulfate adenyltransferase | ATP + GTP + H2O + Sulfate => Adenosine 5'-phosphosulfate + GDP + Phosphate + Diphosphate | cytosol | 2.7.7.4 | WP_028609660.1 | -
ADSK: Adenylyl-sulfate kinase | Adenosine 5'-phosphosulfate + ATP => ADP + H+ + 3'-Phosphoadenylyl sulfate | cytosol | 2.7.1.25 | WP_029192463.1 | -
PAPSR: Phosphoadenylyl-sulfate reductase (thioredoxin) | 3'-Phosphoadenylyl sulfate + Reduced thioredoxin => 2 H+ + Adenosine 3',5'-bisphosphate + Sulfite + Oxidized thioredoxin | cytosol | 1.8.4.8 | WP_028609624.1 or WP_028610325.1 | -
BPNT: 3',5'-bisphosphate nucleotidase | H2O + Adenosine 3',5'-bisphosphate => AMP + Phosphate | cytosol | 3.1.3.7 | - | -
SERAT: Serine O-acetyltransferase | Acetyl-CoA + L-Serine <=> O-Acetyl-L-serine + Coenzyme A | cytosol | 2.3.1.30 | WP_028609680.1 | -
SLCYSS: O-acetyl-L-serine sulfhydrylase | O-Acetyl-L-serine + Thiosulfate => Acetate + S-Sulfo-L-cysteine | cytosol | 2.5.1.47 | WP_028609607.1 or WP_028611038.1 or WP_029192155.1 | -